Thiamine diphosphate biosynthesis in Syntrophus aciditrophicus SB

Class: Cofactor biosynthesis. Proteins placed by automatic annotation (unreviewed entries).

Sub-pathway: thiamine phosphate from 4-amino-2-methyl-5-diphosphomethylpyrimidine and 4-methyl-5-(2-phosphoethyl)-thiazole
Step 1 of 1: thiamine phosphate synthase (EC 2.5.1.3). Genes: thiE (SYN_00302, Q2LWX8)
  2-[(2R,5Z)-2-carboxy-4-methylthiazol-5(2H)-ylidene]ethyl phosphate + 4-amino-2-methyl-5-(diphosphooxymethyl)pyrimidine + 2 H(+) = thiamine phosphate + CO2 + diphosphate [RHEA:47844]
  2-(2-carboxy-4-methylthiazol-5-yl)ethyl phosphate + 4-amino-2-methyl-5-(diphosphooxymethyl)pyrimidine + 2 H(+) = thiamine phosphate + CO2 + diphosphate [RHEA:47848]
  4-methyl-5-(2-phosphooxyethyl)-thiazole + 4-amino-2-methyl-5-(diphosphooxymethyl)pyrimidine + H(+) = thiamine phosphate + diphosphate [RHEA:22328]
Step 1 of 1: thiamine phosphate synthase (EC 2.5.1.3). Genes: thiE (SYN_00442, Q2LUV3)
  2-(2-carboxy-4-methylthiazol-5-yl)ethyl phosphate + 4-amino-2-methyl-5-(diphosphooxymethyl)pyrimidine + 2 H(+) = thiamine phosphate + CO2 + diphosphate [RHEA:47848]
  2-[(2R,5Z)-2-carboxy-4-methylthiazol-5(2H)-ylidene]ethyl phosphate + 4-amino-2-methyl-5-(diphosphooxymethyl)pyrimidine + 2 H(+) = thiamine phosphate + CO2 + diphosphate [RHEA:47844]
  4-methyl-5-(2-phosphooxyethyl)-thiazole + 4-amino-2-methyl-5-(diphosphooxymethyl)pyrimidine + H(+) = thiamine phosphate + diphosphate [RHEA:22328]

Not placed at a step:
Member: thiazole synthase (EC 2.8.1.10). Genes: thiG (SYN_00440, Q2LUU4)
  [ThiS sulfur-carrier protein]-C-terminal-Gly-aminoethanethioate + 2-iminoacetate + 1-deoxy-D-xylulose 5-phosphate = [ThiS sulfur-carrier protein]-C-terminal Gly-Gly + 2-[(2R,5Z)-2-carboxy-4-methylthiazol-5(2H)-ylidene]ethyl phosphate + 2 H2O + H(+) [RHEA:26297]
Other members. Genes: SYN_01521 (Q2LST1)
